Lipoprotein biosynthesis (signal peptide cleavage) in Halopseudomonas phragmitis

Class: Protein modification. Proteins placed by automatic annotation (unreviewed entries).

Other members. Genes: lspA (BVH74_08480, A0A1V0B4C2)
